EMBL GEMs Lactobacillus senmaizukei DSM 21775 NBRC 103853: Reactions with no subsystem
Organism: Lactobacillus senmaizukei DSM 21775 NBRC 103853
10 reactions and 6 genes.

1. Alcohol dehydrogenase (ethanol, NADP), EC 1.1.1.71
   Acetaldehyde + H+ + NADPH => Ethanol + NADP+  (cytosol)
   Genes: WP_061776324.1

2. LL-diaminopimelate aminotransferase, EC 2.6.1.83
   LL-2,6-Diaminoheptanedioate + 2-Oxoglutarate => L-Glutamate + H+ + H2O + 2,3,4,5-Tetrahydrodipicolinate  (cytosol)

3. Biomass reaction
   0.000215957 10-Formyltetrahydrofolate + 0.497466 L-Alanine + 0.000215957 S-Adenosyl-L-methionine + 0.286451 L-Arginine + 0.233442 L-Asparagine + 0.233442 L-Aspartate + 52.4155 ATP + 0.00504062 Calcium + 0.00504062 Chloride + 0.000557809 CoA + 9.68419e-05 Co2+ + 0.129292 CTP + 0.000686609 Cu2+ + 0.0886878 L-Cysteine + 0.0253397 DATP + 0.0261638 DCTP + 0.0261638 DGTP + 0.0253397 DTTP + 0.000215957 FAD + 0.00650293 Fe2+ + 0.00756142 Fe3+ + 0.254849 L-Glutamine + 0.254849 L-Glutamate + 0.59329 Glycine + 0.208303 GTP + 47.0666 H2O + 0.0917461 L-Histidine + 0.281354 L-Isoleucine + 0.189029 Potassium + 0.436303 L-Leucine + 0.332324 L-Lysine + 0.148832 L-Methionine + 0.00840103 Magnesium + 0.000215957 5,10-Methylenetetrahydrofolate + 0.000669178 Mn2+ + 9.68419e-05 Menaquinol 8 + 0.00177318 NAD+ + 0.000432883 NADP+ + 0.179414 L-Phenylalanine + 0.214074 L-Proline + 0.000215957 Pyridoxal 5'-phosphate + 0.000215957 Riboflavin + 0.208977 L-Serine + 0.004201 Sulfate + 0.000215957 5,6,7,8-Tetrahydrofolate + 0.000215957 Thiamine diphosphate + 0.245675 L-Threonine + 0.0550478 L-Tryptophan + 0.133541 L-Tyrosine + 0.0968419 Undecaprenyl-diphospho-N-acetylmuramoyl-(N-acetylglucosamine)-L-ala-D-glu-meso-2,6-diaminopimeloyl-D-ala-D-ala + 0.139553 UTP + 0.409798 L-Valine + 0.000330231 Zinc => 52.2462 ADP + 52.2462 H+ + 52.242 Phosphate + 0.749462 Diphosphate  (cytosol)

4. 3 hydroxyacyl CoA dehydratase  3 hydroxydodecanoyl CoA
   (S)-3-Hydroxydodecanoyl-CoA <=> H2O + Trans Dodec 2 enoyl CoA  (cytosol)

5. NAD(P)H-flavin oxidoreductase, EC 1.5.1.39
   Reduced FMN + NADP+ => FMN + H+ + NADPH  (cytosol)

6. Glutathione peroxidase
   Oxidized glutathione + 2 H2O <=> 2 Reduced glutathione + Hydrogen peroxide  (extracellular space)
   Genes: WP_061775701.1

7. Hydroxymethylglutaryl CoA synthase (ir), EC 2.3.3.10
   Acetoacetyl-CoA + Acetyl-CoA + H2O => CoA + H+ + Hydroxymethylglutaryl CoA  (cytosol)
   Genes: WP_061775943.1

8. Hydroxymethylglutaryl CoA reductase (ir), EC 1.1.1.34
   2 H+ + 2 NADPH + Hydroxymethylglutaryl CoA => CoA + 2 NADP+ + R Mevalonate  (cytosol)
   Genes: WP_061777453.1

9. IMP cyclohydrolase, EC 3.5.4.10
   5-Formamido-1-(5-phospho-D-ribosyl)imidazole-4-carboxamide => H2O + IMP  (cytosol)
   Genes: WP_061776658.1

10. Nicotinate phosphoribosyltransferase
   Nicotinate D-ribonucleotide + Diphosphate <=> H+ + Nicotinate + 5-Phospho-alpha-D-ribose 1-diphosphate  (cytosol)
   Genes: WP_061777147.1